# RNA biosynthesis > DNA-dependent RNA polymerase (Pol) complexes > Pol IV catalytic components > subunit 1

Organism: Triticum aestivum
Source: MapMan bin assignment (PLAZA 5.0)

Genes assigned to this bin (3):
- LOC123038976 (DNA-directed RNA polymerase IV subunit 1)
- LOC123113199 (DNA-directed RNA polymerase IV subunit 1)
- LOC123180590 (DNA-directed RNA polymerase IV subunit 1)

Identifier: 15.1.4.1
Parent bin: RNA biosynthesis > DNA-dependent RNA polymerase (Pol) complexes > Pol IV catalytic components
